Lipoprotein biosynthesis (signal peptide cleavage) in Flavobacterium reichenbachii

Class: Protein modification. Proteins placed by automatic annotation (unreviewed entries).

Other members. Genes: lspA (IW19_04425, A0A085ZK61)
